Organism: Lentibacillus cibarius. Proteins placed by automatic annotation (unreviewed entries).

Member: methylisocitrate lyase (EC 4.1.3.30). Genes: prpB (FH966_07350, A0A549YBI6)
  (2S,3R)-3-hydroxybutane-1,2,3-tricarboxylate = pyruvate + succinate [RHEA:16809]

Pathway: propanoate degradation (organic acid metabolism) in Lentibacillus cibarius.
